MapMan bin: Protein homeostasis > ubiquitin-proteasome system > ubiquitin-fold protein deconjugation > RUB deconjugation > COP9 signalosome complex > component CSN3
Species: Manihot esculenta
Database: MapMan bin assignment (MapMan store resource 540)
Identifier: 19.2.3.3.1.3
Parent bin: Protein homeostasis > ubiquitin-proteasome system > ubiquitin-fold protein deconjugation > RUB deconjugation > COP9 signalosome complex

Genes assigned to this bin (2):
- LOC110601511 (COP9 signalosome complex subunit 3)
- LOC110604361 (COP9 signalosome complex subunit 3)
